MapMan bin: Solute transport > primary active transport > P-type ATPase superfamily > P4 family > phospholipid flippase complex
Species: Brassica oleracea
Database: MapMan bin assignment (PLAZA 5.0)
Identifier: 24.1.2.4.1
Parent bin: Solute transport > primary active transport > P-type ATPase superfamily > P4 family
Child terms with annotated genes: Solute transport > primary active transport > P-type ATPase superfamily > P4 family > phospholipid flippase complex > P4-type ATPase component ALA (22); Solute transport > primary active transport > P-type ATPase superfamily > P4 family > phospholipid flippase complex > regulatory component ALIS (8)

Solute transport > primary active transport > P-type ATPase superfamily > P4 family > phospholipid flippase complex > P4-type ATPase component ALA (22):
- BolC1t03613H
- BolC2t09068H
- BolC2t10522H
- BolC2t11304H
- BolC3t12784H
- BolC3t21535H
- BolC4t24176H
- BolC5t29760H
- BolC5t34050H
- BolC6t36768H
- BolC6t38844H
- BolC6t39309H
- BolC6t39741H
- BolC7t42400H
- BolC7t43218H
- BolC7t43219H
- BolC7t43974H
- BolC7t44216H
- BolC8t51933H
- BolC8t52210H
- BolC8t52426H
- BolC9t59931H

Solute transport > primary active transport > P-type ATPase superfamily > P4 family > phospholipid flippase complex > regulatory component ALIS (8):
BolC3t16860H, BolC3t21645H, BolC5t34185H, BolC6t36185H, BolC6t38149H, BolC7t43473H, BolC8t51997H, BolC9t55699H
